Type IX secretion/gliding motility system in Lacibacter sediminis S13-6-22

Genome GCF_014168535.1 (Bacteroidota); 16 of 17 orthologous groups present.

- PorK, Type IX secretion system/gliding motility periplasmic component PorK/GldK, forms PorK-PorN ring (COG6063): H4075_RS18020 (WP_182802212.1, 422 aa)
- PorL, Type IX secretion system/gliding motility motor stator component PorL/GldL (COG6064): H4075_RS18015 (WP_182802211.1, 248 aa)
- PorM, Type IX secretion system/gliding motility motor rotor component PorM/GldM (COG6065): H4075_RS14205 (WP_255460457.1, 676 aa), H4075_RS18010 (WP_182802210.1, 509 aa)
- PorN, Type IX secretion system/gliding motility periplasmic component PorN/GldN, forms PorK-PorN ring (COG6066): H4075_RS18005 (WP_182802209.1, 357 aa)
- PorP, Outer membrane porin, includes type IX secretion system component PorP/SprF (COG6067): H4075_RS02905 (WP_182803983.1, 336 aa), H4075_RS03575 (WP_182804220.1, 342 aa), H4075_RS13485 (WP_182806681.1, 339 aa), H4075_RS20950 (WP_182802758.1, 341 aa)
- PorQ, Type IX secretion system outer membrane component PorQ (COG6068): H4075_RS15855 (WP_182801807.1, 354 aa)
- PorT, Type IX secretion system outer membrane porin PorT/SprT, contains beta-barrel domain (COG6069): H4075_RS06615 (WP_182805283.1, 246 aa), H4075_RS07525 (WP_182805587.1, 194 aa), H4075_RS07870 (WP_182805702.1, 481 aa), H4075_RS09860 (WP_182806346.1, 222 aa), H4075_RS10195 (WP_182806407.1, 230 aa), H4075_RS10545 (WP_182806472.1, 212 aa), H4075_RS11840 (WP_182801054.1, 222 aa), H4075_RS12065 (WP_182801097.1, 221 aa), H4075_RS14085 (WP_182801471.1, 190 aa), H4075_RS14770 (WP_182801601.1, 195 aa), H4075_RS14865 (WP_182801620.1, 246 aa), H4075_RS17755 (WP_182802161.1, 283 aa)
- PorU, Type IX secretion system sortase component PorU (COG6070): H4075_RS02850 (WP_182803962.1, 1135 aa)
- PorV, Type IX secretion system outer membrane component PorV/LptO (COG6071): H4075_RS02855 (WP_182803964.1, 387 aa)
- PorW, Type IX secretion system component PorW/SprE, contains TPR repeats (COG6072): H4075_RS16245 (WP_182801882.1, 1020 aa)
- Plug, Type IX secretion system periplasmic plug component (COG6074): H4075_RS12755 (WP_182801225.1, 434 aa)
- PorX, Response regulator PorX of type IX secretion system, combines REC and PglZ domains (COG6076): H4075_RS17300 (WP_182802077.1, 518 aa)
- SprA, Type IX secretion system outer membrane translocon component Sov/SprA (COG6073): H4075_RS04135 (WP_182804426.1, 2426 aa)
- SprB, Cell surface protein, contains SprB repeat of type IX secretion system (COG6075): H4075_RS14315 (WP_182801514.1, 1742 aa), H4075_RS21330 (WP_182802878.1, 2383 aa)
- CTD-A, Type IX system secreted protein, contains C-terminal sorting domain type A (COG6083): H4075_RS00025 (WP_182802963.1, 699 aa), H4075_RS00350 (WP_182803079.1, 1048 aa), H4075_RS00995 (WP_182803308.1, 540 aa), H4075_RS01300 (WP_182803418.1, 483 aa), H4075_RS01415 (WP_182803461.1, 971 aa), H4075_RS02775 (WP_182803935.1, 1457 aa), H4075_RS02820 (WP_182803951.1, 924 aa), H4075_RS02835 (WP_182803957.1, 347 aa), H4075_RS02910 (WP_182803985.1, 1288 aa), H4075_RS03135 (WP_182804069.1, 793 aa), H4075_RS03215 (WP_182804099.1, 956 aa), H4075_RS03395 (WP_182804155.1, 258 aa), H4075_RS03405 (WP_182804159.1, 253 aa), H4075_RS03455 (WP_182804178.1, 464 aa), H4075_RS03745 (WP_182804283.1, 410 aa), H4075_RS03965 (WP_182804349.1, 1532 aa), H4075_RS04475 (WP_182804547.1, 210 aa), H4075_RS05930 (WP_182805048.1, 83 aa), H4075_RS06215 (WP_182805149.1, 318 aa), H4075_RS06220 (WP_182805151.1, 534 aa), H4075_RS06225 (WP_182805153.1, 517 aa), H4075_RS07300 (WP_182805517.1, 2155 aa), H4075_RS07365 (WP_182805537.1, 975 aa), H4075_RS07595 (WP_182805611.1, 611 aa), H4075_RS07660 (WP_182805634.1, 1071 aa), H4075_RS07755 (WP_182805668.1, 638 aa), H4075_RS07955 (WP_182805731.1, 419 aa), H4075_RS09285 (WP_182806168.1, 645 aa), H4075_RS09620 (WP_182806279.1, 672 aa), H4075_RS09755 (WP_182806326.1, 758 aa), H4075_RS11910 (WP_182801068.1, 399 aa), H4075_RS12005 (WP_182801086.1, 205 aa), H4075_RS12880 (WP_182801248.1, 196 aa), H4075_RS12890 (WP_182801250.1, 348 aa), H4075_RS13695 (WP_182801398.1, 586 aa), H4075_RS13745 (WP_182801408.1, 393 aa), H4075_RS13990 (WP_182801453.1, 844 aa), H4075_RS14120 (WP_182801476.1, 508 aa), H4075_RS14240 (WP_182801499.1, 860 aa), H4075_RS14315 (WP_182801514.1, 1742 aa), H4075_RS14485 (WP_182801547.1, 875 aa), H4075_RS14825 (WP_182801612.1, 663 aa), H4075_RS14840 (WP_182801615.1, 924 aa), H4075_RS14905 (WP_182801628.1, 2475 aa), H4075_RS15825 (WP_182801801.1, 1352 aa), H4075_RS16065 (WP_182801846.1, 1543 aa), H4075_RS16495 (WP_182801927.1, 658 aa), H4075_RS17865 (WP_182802182.1, 444 aa), H4075_RS18305 (WP_182802267.1, 526 aa), H4075_RS18465 (WP_182802299.1, 654 aa), H4075_RS18525 (WP_182802310.1, 1044 aa), H4075_RS18760 (WP_182802353.1, 1703 aa), H4075_RS19160 (WP_182802428.1, 1602 aa), H4075_RS19635 (WP_182802513.1, 1868 aa), H4075_RS19970 (WP_182802577.1, 1254 aa), H4075_RS20720 (WP_182802717.1, 537 aa), H4075_RS21330 (WP_182802878.1, 2383 aa), H4075_RS21400 (WP_182802900.1, 159 aa), H4075_RS21685 (WP_255460453.1, 98 aa)
- CTD-B, Type IX system secreted protein, contains C-terminal sorting domain type B (COG6085): H4075_RS00920 (WP_182803282.1, 1466 aa), H4075_RS03570 (WP_182804218.1, 957 aa), H4075_RS06120 (WP_182805114.1, 882 aa), H4075_RS06470 (WP_182805231.1, 679 aa), H4075_RS08870 (WP_182806029.1, 1178 aa), H4075_RS12990 (WP_182801270.1, 1651 aa), H4075_RS13490 (WP_182801358.1, 1456 aa), H4075_RS13655 (WP_182801391.1, 653 aa), H4075_RS14355 (WP_182801522.1, 1606 aa), H4075_RS15875 (WP_182801810.1, 822 aa), H4075_RS17780 (WP_182802165.1, 616 aa), H4075_RS20955 (WP_182802759.1, 1169 aa)
Not found in this genome: CTD-C (COG6086)
